Pathway: Oxidative phosphorylation - Marinomonas primoryensis
KEGG pathway mpri00190
Organism: Marinomonas primoryensis (Prokaryotes > Bacteria > other Gammaproteobacteria > Marinomonas)
The steps and any description are KEGG's general ones. This genome's genes are matched to them by orthology.
Class: Metabolism > Energy metabolism

[Reactions]
Succinate + Quinone => Fumarate + Hydroquinone. Quinone + Succinate <=> Hydroquinone + Fumarate (R02164, EC 1.3.5.1). Catalysed by succinate dehydrogenase flavoprotein subunit: MP3633_1405; succinate dehydrogenase iron-sulfur subunit: MP3633_1406; succinate dehydrogenase cytochrome b subunit: MP3633_1403; succinate dehydrogenase membrane anchor subunit: MP3633_1404.

[Other genes on the map]
MP3633_2031: NAD(P)/FAD-dependent oxidoreductase [K03885; EC 1.6.5.9]
MP3633_0087: protoheme IX farnesyltransferase [K02257; EC 2.5.1.141]
cyoD (MP3633_0086): Cytochrome O ubiquinol oxidase subunit IV [K02300]
cyoC (MP3633_0085): Cytochrome O ubiquinol oxidase subunit III [K02299]
cyoB (MP3633_0084): Cytochrome O ubiquinol oxidase subunit I [K02298; EC 7.1.1.3]
cyoA (MP3633_0083): Cytochrome O ubiquinol oxidase subunit II [K02297; EC 7.1.1.3]
MP3633_2538: Cytochrome d ubiquinol oxidase subunit I [K00425; EC 7.1.1.7]
cydA (MP3633_3555): cytochrome d ubiquinol oxidase subunit I [K00425; EC 7.1.1.7]
MP3633_2537: Cytochrome d ubiquinol oxidase subunit II [K00426; EC 7.1.1.7]
cydB (MP3633_3556): cytochrome d ubiquinol oxidase subunit II [K00426; EC 7.1.1.7]
MP3633_2536: putative membrane protein [K00424; EC 7.1.1.7]
atpA (MP3633_3794): ATP synthase subunit alpha [K02111; EC 7.1.2.2, 7.2.2.1]
MP3633_1083: Sodium-transporting ATPase subunit A [K02111; EC 7.1.2.2, 7.2.2.1]
atpD (MP3633_3792): ATP synthase subunit beta [K02112; EC 7.1.2.2, 7.2.2.1]
MP3633_1076: Sodium-transporting ATPase subunit D [K02112; EC 7.1.2.2, 7.2.2.1]
atpG (MP3633_3793): ATP synthase subunit gamma [K02115]
MP3633_1084: Sodium-transporting ATPase subunit G [K02115]
atpH (MP3633_3795): ATP synthase subunit delta [K02113]
atpC (MP3633_3791): ATP synthase subunit epsilon [K02114]
MP3633_1077: Sodium-transporting ATPase subunit C [K02114]
atpB (MP3633_3798): ATP synthase F0 sector subunit a [K02108]
MP3633_1080: Sodium-transporting ATPase subunit B [K02108]
atpF (MP3633_3796): ATP synthase F0 sector subunit b [K02109]
MP3633_1082: Sodium-transporting ATPase subunit F [K02109]
atpE (MP3633_3797): ATP synthase F0 sector subunit c [K02110]
MP3633_1081: Sodium-transporting ATPase subunit E [K02110]
MP3633_1042: inorganic pyrophosphatase [K01507; EC 3.6.1.1]
MP3633_0397: polyphosphate kinase [K00937; EC 2.7.4.1]

[Modules complete in this genome]
Cytochrome bd ubiquinol oxidase (M00153)
Succinate dehydrogenase, prokaryotes (M00149)
Cytochrome o ubiquinol oxidase (M00417)
F-type ATPase, prokaryotes and chloroplasts (M00157)
